Glycolysis / Gluconeogenesis - Phoxinus phoxinus (Eurasian minnow)
KEGG pathway pphx00010
Organism: Phoxinus phoxinus (Eurasian minnow)
Projected from a reference pathway through KEGG orthologs, so not all of it need apply to this organism.
Only part of this genome's gene assignments is listed here.
Class: Metabolism > Carbohydrate metabolism

Glycolysis is the process of converting glucose into pyruvate and generating small amounts of ATP (energy) and NADH (reducing power). It is a central pathway that produces important precursor metabolites: six-carbon compounds of glucose-6P and fructose-6P and three-carbon compounds of glycerone-P, glyceraldehyde-3P, glycerate-3P, phosphoenolpyruvate, and pyruvate. Acetyl-CoA, another important precursor metabolite, is produced by oxidative decarboxylation of pyruvate. When the enzyme genes of this pathway are examined in completely sequenced genomes, the reaction steps of three-carbon compounds from glycerone-P to pyruvate form a conserved core module, which is found in almost all organisms and which sometimes contains operon structures in bacterial genomes. Gluconeogenesis is a synthesis pathway of glucose from noncarbohydrate precursors. It is essentially a reversal of glycolysis with minor variations of alternative paths.

Glycolysis, core module involving three-carbon compounds (module M00002, partly present):
Step 1: Glycerone phosphate <=> D-Glyceraldehyde 3-phosphate. D-Glyceraldehyde 3-phosphate <=> Glycerone phosphate (R01015, EC 5.3.1.1). Catalysed by triosephosphate isomerase (TIM): tpi1a (306986794), tpi1b (307005141).
Step 2: D-Glyceraldehyde 3-phosphate <=> 3-Phospho-D-glyceroyl phosphate. Reaction R01061 or R01063.
Step 3: 3-Phospho-D-glyceroyl phosphate <=> 3-Phospho-D-glycerate. Reaction R01512.
Step 4: 3-Phospho-D-glycerate <=> 2-Phospho-D-glycerate. 2-Phospho-D-glycerate <=> 3-Phospho-D-glycerate (R01518, EC 5.4.2.11). Catalysed by 2,3-bisphosphoglycerate-dependent phosphoglycerate mutase: pgam2 (306984614), pgam1b (307000609), pgam1a (307010846); bisphosphoglycerate/phosphoglycerate mutase: bpgm (306993821).
Step 5: 2-Phospho-D-glycerate <=> Phosphoenolpyruvate. 2-Phospho-D-glycerate <=> Phosphoenolpyruvate + H2O (R00658, EC 4.2.1.11). Catalysed by enolase 4: eno4 (307009011).
Step 6: Phosphoenolpyruvate => Pyruvate. ATP + Pyruvate <=> ADP + Phosphoenolpyruvate (R00200, EC 2.7.1.40). Catalysed by pyruvate kinase: pkmb (306993462), pkma (307003432), pklr (307005510).

Further reactions:
alpha-D-Glucose => alpha-D-Glucose 6-phosphate. ATP + alpha-D-Glucose <=> ADP + alpha-D-Glucose 6-phosphate (R01786, EC 2.7.1.1). Catalysed by hexokinase: hk2 (306995685), hkdc1 (307010335), hk1 (307010336).
Enzyme N6-(dihydrolipoyl)lysine <=> Enzyme N6-(lipoyl)lysine. Enzyme N6-(dihydrolipoyl)lysine + NAD+ <=> Enzyme N6-(lipoyl)lysine + NADH + H+ (R07618, EC 1.8.1.4). Catalysed by dihydrolipoyl dehydrogenase: dld (306993904).
alpha-D-Glucose <=> beta-D-Glucose (R01602, EC 5.1.3.3). Catalysed by aldose 1-epimerase: galm (307010076).
beta-D-Glucose => beta-D-Glucose 6-phosphate. ATP + beta-D-Glucose <=> ADP + beta-D-Glucose 6-phosphate (R01600, EC 2.7.1.1). Catalysed by hexokinase: hk2, hkdc1, hk1.
alpha-D-Glucose 6-phosphate => alpha-D-Glucose. alpha-D-Glucose 6-phosphate + H2O <=> alpha-D-Glucose + Orthophosphate (R01788, EC 3.1.3.9). Catalysed by glucose-6-phosphatase: g6pc1a.1 (306989118), g6pc3 (306989216), g6pc1a.2 (306989358), g6pc1b (307010095).
3-Phospho-D-glyceroyl phosphate <=> 2,3-Bisphospho-D-glycerate (R01662, EC 5.4.2.4). Catalysed by bisphosphoglycerate/phosphoglycerate mutase: bpgm.
2,3-Bisphospho-D-glycerate <=> 3-Phospho-D-glycerate. 2,3-Bisphospho-D-glycerate + Protein histidine <=> 3-Phospho-D-glycerate + Protein N(tau)-phospho-L-histidine (R01516, EC 5.4.2.11). Catalysed by bisphosphoglycerate/phosphoglycerate mutase: bpgm.
2,3-Bisphospho-D-glycerate => 2-Phospho-D-glycerate. 2,3-Bisphospho-D-glycerate + H2O <=> 2-Phospho-D-glycerate + Orthophosphate (R09532, EC 3.1.3.80). Catalysed by multiple inositol-polyphosphate phosphatase / 2,3-bisphosphoglycerate 3-phosphatase: minpp1b (306989984), minpp1a (307009754).
Acetate => Acetyl-CoA. ATP + Acetate + CoA <=> AMP + Diphosphate + Acetyl-CoA (R00235, EC 6.2.1.1). Catalysed by acetyl-CoA synthetase: acss2 (306985812), acss2l (306998636), acss1 (307009194).
Acetaldehyde <=> Acetate. Acetaldehyde + NAD+ + H2O <=> Acetate + NADH + H+ (R00710, EC 1.2.1.3). Catalysed by aldehyde dehydrogenase family 9 member A1: aldh9a1b (306998269), aldh9a1a.1 (307011918).
Ethanol <=> Acetaldehyde. Ethanol + NADP+ <=> Acetaldehyde + NADPH + H+ (R00746, EC 1.1.1.2). Catalysed by alcohol dehydrogenase (NADP+): akr1a1a (306995251), akr1a1b (307007336).
D-Glucose 1-phosphate <=> alpha-D-Glucose 6-phosphate (R00959, EC 5.4.2.2). Catalysed by phosphoglucomutase: LOC306998275 (306998275), pgm1 (307007164).
